A KEGG organism pathway
Organism: Puma concolor (puma) (Eukaryotes > Animals > Mammals > Carnivora)
The steps and any description are KEGG's general ones. This genome's genes are matched to them by orthology.

[Interactions and regulation (reference wiring, genes placed by orthology)]
TNF activates TNFRSF1A.
TNFRSF1A indirectly activates NFKB1/RELA.
NFKB1/RELA induces expression of IL6.
IL6 activates IL6R.
PIK3CD group (PIK3CD, PIK3CB, PIK3CA, PIK3R1, PIK3R3) indirectly activates AKT2/AKT3.
AKT2/AKT3 inhibits GSK3A/GSK3B by phosphorylation.
LEP activates LEPR.
LEPR indirectly activates PRKAA1 group (PRKAA1, PRKAA2, PRKAB2, PRKAB1, PRKAG2, PRKAG3, PRKAG1).
D-Glucose activates MLX/MLXIP.
MLX/MLXIP induces expression of PKLR.
NR1H3 binds RXRA.
The complex of NR1H3 + RXRA induces expression of SREBF1.
ADIPOQ activates ADIPOR1/ADIPOR2.
ADIPOQ indirectly activates PPARA.
ADIPOR1/ADIPOR2 indirectly activates PRKAA1 group.
PPARA binds RXRA.
Fatty acid indirectly activates PPARA, CDC42, RAC1, TNF, ERN1 and EIF2AK3.
Fatty acid activates FASLG.
TNF indirectly activates MAPK8/MAPK10/MAPK9.
MAPK8/MAPK10/MAPK9 activates ITCH/112855235 [ITCH] by phosphorylation.
ITCH/112855235 [ITCH] indirectly activates CASP8.
CASP8 activates BID.
BID indirectly activates CYCS/112866368 [CYC]/112870556 [CYC].
CYCS/112866368 [CYC]/112870556 [CYC] indirectly activates CASP3 and CASP7.
RAC1 activates MAP3K11.
MAP3K11 indirectly activates MAPK8/MAPK10/MAPK9.
MAPK8/MAPK10/MAPK9 activates FOS/JUN.
CDC42 activates MAP3K11.
EIF2AK3 phosphorylates EIF2S1.
EIF2S1 activates ATF4.
ATF4 activates DDIT3.
DDIT3 activates BCL2L11.
ERN1 activates TRAF2 and XBP1.
XBP1 induces expression of CEBPA.
TRAF2 activates MAP3K5 and IKBKB.
MAP3K5 activates MAPK8/MAPK10/MAPK9.
IKBKB activates NFKB1/RELA.
NFKB1/RELA induces expression of IL1A/IL1B and TNF.
FASLG activates FAS.
FAS indirectly activates CASP8.

[Genes]
SDHA (112860213): succinate dehydrogenase [ubiquinone] flavoprotein subunit, mitochondrial isoform X1 [K00234; EC 1.3.5.1]
SDHB (112871838): succinate dehydrogenase [ubiquinone] iron-sulfur subunit, mitochondrial [K00235; EC 1.3.5.1]
SDHC (112851739): succinate dehydrogenase cytochrome b560 subunit, mitochondrial isoform X1 [K00236]
112860597: succinate dehydrogenase (ubiquinone) membrane anchor subunit [K00237]
SDHD (112865224): succinate dehydrogenase [ubiquinone] cytochrome b small subunit, mitochondrial isoform X1 [K00237]
UQCRFS1 (112850981): ubiquinol-cytochrome c reductase iron-sulfur subunit [K00411; EC 7.1.1.8]
CYTB (11473376): cytochrome b [K00412]
CYC1 (112859467): ubiquinol-cytochrome c reductase cytochrome c1 subunit [K00413]
UQCRC1 (112852534): cytochrome b-c1 complex subunit 1, mitochondrial isoform X1 [K00414]
UQCRC2 (112853229): cytochrome b-c1 complex subunit 2, mitochondrial [K00415]
UQCRH (112869979): ubiquinol-cytochrome c reductase subunit 6 [K00416]
UQCRB (112859521): ubiquinol-cytochrome c reductase subunit 7 [K00417]
UQCRQ (112861315): ubiquinol-cytochrome c reductase subunit 8 [K00418]
UQCR10 (112870212): ubiquinol-cytochrome c reductase subunit 9 [K00419]
PIK3CD (112848856): phosphatidylinositol 4,5-bisphosphate 3-kinase catalytic subunit delta isoform [K00922; EC 2.7.1.153]
PIK3CB (112849397): phosphatidylinositol 4,5-bisphosphate 3-kinase catalytic subunit beta isoform [K00922; EC 2.7.1.153]
PIK3CA (112849524): phosphatidylinositol 4,5-bisphosphate 3-kinase catalytic subunit alpha isoform [K00922; EC 2.7.1.153]
CASP3 (112870035): caspase-3 isoform X1 [K02187; EC 3.4.22.56]
COX1 (11473380): cytochrome c oxidase subunit I [K02256; EC 7.1.1.9]
COX2 (11473381): cytochrome c oxidase subunit II [K02261]
COX3 (11473384): cytochrome c oxidase subunit III [K02262]
COX4I1 (112857357): cytochrome c oxidase subunit 4 [K02263]
COX4I2 (112869546): cytochrome c oxidase subunit 4 [K02263]
COX5A (112855929): cytochrome c oxidase subunit 5a [K02264]
COX5B (112868931): cytochrome c oxidase subunit 5b [K02265]
COX6A2 (112857263): cytochrome c oxidase subunit 6a [K02266]
COX6A1 (112870298): cytochrome c oxidase subunit 6a [K02266]
COX6B1 (112851056): cytochrome c oxidase subunit 6b [K02267]
112853181: cytochrome c oxidase subunit 6b [K02267]
112871161: cytochrome c oxidase subunit 6b [K02267]
COX6C (112859438): cytochrome c oxidase subunit 6c [K02268]
COX7A2 (112862079): cytochrome c oxidase subunit 7a [K02270]
COX7A2L (112864047): cytochrome c oxidase subunit 7a [K02270]
COX7B2 (112858534): cytochrome c oxidase subunit 7b [K02271]
112870951: cytochrome c oxidase subunit 7b [K02271]
112868518: cytochrome c oxidase subunit 7c [K02272]
112869381: cytochrome c oxidase subunit 7c [K02272]
COX8A (112852040): cytochrome c oxidase subunit 8 [K02273]
NFKB1 (112858048): nuclear factor NF-kappa-B p105 subunit isoform X1 [K02580]
PIK3R1 (112861619): phosphatidylinositol 3-kinase regulatory subunit alpha isoform X1 [K02649]
PIK3R3 (112868847): phosphoinositide-3-kinase regulatory subunit alpha/beta/delta [K02649]
GSK3B (112850475): glycogen synthase kinase-3 beta isoform X1 [K03083; EC 2.7.11.26]
TNF (112853630): tumor necrosis factor [K03156]
TNFRSF1A (112867910): tumor necrosis factor receptor superfamily member 1A [K03158]
TRAF2 (112860577): TNF receptor-associated factor 2 [K03173; EC 2.3.2.27]
EIF2S1 (112855314): eukaryotic translation initiation factor 2 subunit 1 [K03237]
NDUFS1 (112869732): NADH-ubiquinone oxidoreductase 75 kDa subunit, mitochondrial isoform X1 [K03934; EC 7.1.1.2]
NDUFS2 (112851625): NADH dehydrogenase [ubiquinone] iron-sulfur protein 2, mitochondrial [K03935; EC 7.1.1.2]
NDUFS3 (112865371): NADH dehydrogenase [ubiquinone] iron-sulfur protein 3, mitochondrial [K03936; EC 7.1.1.2]
NDUFS4 (112860962): NADH dehydrogenase [ubiquinone] iron-sulfur protein 4, mitochondrial isoform X1 [K03937]
NDUFS5 (112872093): NADH dehydrogenase [ubiquinone] iron-sulfur protein 5 [K03938]
NDUFS6 (112861125): NADH dehydrogenase [ubiquinone] iron-sulfur protein 6, mitochondrial [K03939]
NDUFS7 (112852781): NADH dehydrogenase [ubiquinone] iron-sulfur protein 7, mitochondrial [K03940; EC 7.1.1.2]
NDUFS8 (112851977): NADH dehydrogenase [ubiquinone] iron-sulfur protein 8, mitochondrial [K03941; EC 7.1.1.2]
NDUFV1 (112852033): NADH dehydrogenase [ubiquinone] flavoprotein 1, mitochondrial isoform X1 [K03942; EC 7.1.1.2]
NDUFV2 (112868105): NADH dehydrogenase [ubiquinone] flavoprotein 2, mitochondrial [K03943; EC 7.1.1.2]
NDUFV3 (112850447): NADH dehydrogenase [ubiquinone] flavoprotein 3, mitochondrial [K03944]
112859395: NADH dehydrogenase (ubiquinone) 1 alpha subcomplex subunit 1 [K03945]
NDUFA1 (112871256): LOW QUALITY PROTEIN: NADH dehydrogenase [ubiquinone] 1 alpha subcomplex subunit 1 [K03945]
NDUFA2 (112861044): NADH dehydrogenase [ubiquinone] 1 alpha subcomplex subunit 2 isoform X1 [K03946]
NDUFA3 (112851148): NADH dehydrogenase [ubiquinone] 1 alpha subcomplex subunit 3 isoform X1 [K03947]
COXFA4L2 (112863770): NADH dehydrogenase [ubiquinone] 1 alpha subcomplex subunit 4-like 2 [K03948]
COXFA4 (112866744): cytochrome c oxidase subunit NDUFA4 [K03948]
112850499: NADH dehydrogenase (ubiquinone) 1 alpha subcomplex subunit 5 [K03949]
NDUFA5 (112866670): NADH dehydrogenase [ubiquinone] 1 alpha subcomplex subunit 5 isoform X1 [K03949]
NDUFA6 (112863619): NADH dehydrogenase [ubiquinone] 1 alpha subcomplex subunit 6 [K03950]
NDUFA8 (112871796): NADH dehydrogenase [ubiquinone] 1 alpha subcomplex subunit 8 [K03952]
NDUFA9 (112867527): NADH dehydrogenase [ubiquinone] 1 alpha subcomplex subunit 9, mitochondrial [K03953]
NDUFA10 (112867674): NADH dehydrogenase [ubiquinone] 1 alpha subcomplex subunit 10, mitochondrial [K03954]
NDUFAB1 (112853284): acyl carrier protein, mitochondrial [K03955]
NDUFA11 (112852859): NADH dehydrogenase [ubiquinone] 1 alpha subcomplex subunit 11 [K03956]
NDUFB1 (112856171): NADH dehydrogenase [ubiquinone] 1 beta subcomplex subunit 1 [K03957]
NDUFB2 (112866888): NADH dehydrogenase [ubiquinone] 1 beta subcomplex subunit 2, mitochondrial [K03958]
NDUFB3 (112848529): NADH dehydrogenase [ubiquinone] 1 beta subcomplex subunit 3 [K03959]
NDUFB4 (112850222): NADH dehydrogenase [ubiquinone] 1 beta subcomplex subunit 4 [K03960]
NDUFB5 (112849670): NADH dehydrogenase [ubiquinone] 1 beta subcomplex subunit 5, mitochondrial isoform X1 [K03961]
NDUFB6 (112861170): NADH dehydrogenase [ubiquinone] 1 beta subcomplex subunit 6 isoform X1 [K03962]
NDUFB8 (112854315): NADH dehydrogenase [ubiquinone] 1 beta subcomplex subunit 8, mitochondrial [K03964]
NDUFB9 (112859401): NADH dehydrogenase [ubiquinone] 1 beta subcomplex subunit 9 isoform X1 [K03965]
NDUFB10 (112853318): NADH dehydrogenase [ubiquinone] 1 beta subcomplex subunit 10 [K03966]
NDUFC1 (112858442): NADH dehydrogenase [ubiquinone] 1 subunit C1, mitochondrial [K03967]
NDUFC2 (112865346): NADH dehydrogenase (ubiquinone) 1 subunit C2 [K03968]
ATF4 (112863930): cyclic AMP-dependent transcription factor ATF-4 [K04374]
FOS (112854981): proto-oncogene c-Fos [K04379]
IL1A (112864204): interleukin-1 alpha [K04383]
FASLG (112863203): tumor necrosis factor ligand superfamily member 6 [K04389]
FAS (112851504): tumor necrosis factor receptor superfamily member 6 [K04390]
RAC1 (112859959): ras-related C3 botulinum toxin substrate 1 [K04392]
CDC42 (112872162): cell division control protein 42 homolog [K04393]
CASP7 (112854461): caspase-7 isoform X1 [K04397; EC 3.4.22.60]
CASP8 (112871959): caspase-8 [K04398; EC 3.4.22.61]
MAP3K11 (112851937): mitogen-activated protein kinase kinase kinase 11 [K04419; EC 2.7.11.25]
MAP3K5 (112862885): mitogen-activated protein kinase kinase kinase 5 [K04426; EC 2.7.11.25]
MAPK8 (112854846): mitogen-activated protein kinase 8 isoform X1 [K04440; EC 2.7.11.24]
MAPK10 (112859092): mitogen-activated protein kinase 10 isoform X1 [K04440; EC 2.7.11.24]
MAPK9 (112861322): mitogen-activated protein kinase 9 isoform X1 [K04440; EC 2.7.11.24]
MAPK13 (112862836): mitogen-activated protein kinase 13 [K04441; EC 2.7.11.24]
MAPK14 (112862837): mitogen-activated protein kinase 14 [K04441; EC 2.7.11.24]
MAPK12 (112863384): mitogen-activated protein kinase 12 [K04441; EC 2.7.11.24]
JUN (112872218): transcription factor AP-1 [K04448]
DDIT3 (112863246): DNA damage-inducible transcript 3 protein [K04452]
AKT2 (112851313): RAC-beta serine/threonine-protein kinase [K04456; EC 2.7.11.1]
AKT3 (112863208): RAC-gamma serine/threonine-protein kinase [K04456; EC 2.7.11.1]
IL1B (112864068): interleukin-1 beta [K04519]
INSR (112852904): insulin receptor [K04527; EC 2.7.10.1]
BID (112867264): BH3-interacting domain death agonist [K04726]
RELA (112851941): transcription factor p65 [K04735]
IL6R (112851720): LOW QUALITY PROTEIN: interleukin-6 receptor subunit alpha [K05055]
LEPR (112871740): leptin receptor [K05062]
IL6 (112866659): interleukin-6 [K05405]
LEP (112866782): leptin [K05424]
112855235: E3 ubiquitin-protein ligase Itchy [K05632; EC 2.3.2.26]
ITCH (112869526): E3 ubiquitin-protein ligase Itchy [K05632; EC 2.3.2.26]
SREBF1 (112857071): sterol regulatory element-binding protein 1 [K07197]
PRKAA1 (112861156): 5'-AMP-activated protein kinase catalytic subunit alpha-1 isoform X1 [K07198; EC 2.7.11.31]
PRKAA2 (112871770): 5'-AMP-activated protein kinase catalytic subunit alpha-2 [K07198; EC 2.7.11.31]
PRKAB2 (112869010): 5'-AMP-activated protein kinase subunit beta-2 isoform X1 [K07199]
PRKAB1 (112870095): 5'-AMP-activated protein kinase subunit beta-1 [K07199]
PRKAG2 (112866705): 5'-AMP-activated protein kinase subunit gamma-2 [K07200]
PRKAG3 (112867041): 5'-AMP-activated protein kinase subunit gamma-3 [K07200]
PRKAG1 (112867175): 5'-AMP-activated protein kinase subunit gamma-1 isoform X1 [K07200]
IKBKB (112858003): inhibitor of nuclear factor kappa-B kinase subunit beta [K07209; EC 2.7.11.10]
PPARA (112863264): peroxisome proliferator-activated receptor alpha [K07294]
ADIPOQ (112849657): adiponectin [K07296]
ADIPOR1 (112857789): adiponectin receptor protein 1 [K07297]
ADIPOR2 (112867561): adiponectin receptor protein 2 [K07297]
CYP2E1 (112854449): cytochrome P450 2E1 [K07415; EC 1.14.14.-]
RXRA (112860381): retinoic acid receptor RXR-alpha [K08524]
PPARG (112859366): peroxisome proliferator-activated receptor gamma [K08530]
NR1H3 (112866158): LOW QUALITY PROTEIN: oxysterols receptor LXR-alpha [K08536]
112866368: cytochrome c [K08738]
CYCS (112866541): cytochrome c [K08738]
112870556: cytochrome c [K08738]
GSK3A (112850985): glycogen synthase kinase-3 alpha [K08822; EC 2.7.11.26]
ERN1 (112864460): serine/threonine-protein kinase/endoribonuclease IRE1 [K08852; EC 2.7.11.1, 3.1.26.-]
EIF2AK3 (112864237): eukaryotic translation initiation factor 2-alpha kinase 3 [K08860; EC 2.7.11.1]
XBP1 (112870154): LOW QUALITY PROTEIN: X-box-binding protein 1 [K09027]
CEBPA (112851250): LOW QUALITY PROTEIN: CCAAT/enhancer-binding protein alpha [K09055]
MLX (112854072): max-like protein X isoform X1 [K09113]
MLXIP (112870133): MLX-interacting protein [K09113]
CXCL8 (112858506): interleukin-8 [K10030]
NDUFB11 (112870588): NADH dehydrogenase [ubiquinone] 1 beta subcomplex subunit 11, mitochondrial [K11351]
NDUFA12 (112863598): NADH dehydrogenase [ubiquinone] 1 alpha subcomplex subunit 12 [K11352]
NDUFA13 (112852861): NADH dehydrogenase [ubiquinone] 1 alpha subcomplex subunit 13 [K11353]
PKLR (112851705): pyruvate kinase PKLR [K12406; EC 2.7.1.40]
TGFB1 (112850697): transforming growth factor beta-1 [K13375]
BCL2L11 (112864201): bcl-2-like protein 11 [K16341]

Name of this pathway: Non-alcoholic fatty liver disease - Puma concolor (puma)
KEGG pathway pcoo04932
Class: Human Diseases > Endocrine and metabolic disease
